A KEGG organism pathway
Organism: Streptomyces incarnatus (Prokaryotes > Bacteria > Actinomycetota > Streptomyces)
Genes are placed on KEGG's reference pathway by orthology. The organism may not use every step.

[Reactions]
* L-Tryptophan => L-Formylkynurenine. L-Tryptophan + Oxygen <=> L-Formylkynurenine (R00678, EC 1.13.11.11). Catalysed by tryptophan 2,3-dioxygenase: ABB07_17910.
* 3-Hydroxy-L-kynurenine => 3-Hydroxyanthranilate. 3-Hydroxy-L-kynurenine + H2O <=> 3-Hydroxyanthranilate + L-Alanine (R02668, EC 3.7.1.3). Catalysed by kynureninase: ABB07_17905.
* 2-Aminophenol => 2-Aminophenoxazin-3-one. 4 2-Aminophenol + 3 Oxygen <=> 2 2-Aminophenoxazin-3-one + 6 H2O (R00074, EC 1.10.3.4). Catalysed by o-aminophenol oxidase: ABB07_08015.
* 3-Hydroxyanthranilate => Cinnavalininate. 2 3-Hydroxyanthranilate + 4 Oxygen <=> Cinnavalininate + 2 Superoxide + 2 Hydrogen peroxide + 2 H+ (R02670, EC 1.11.1.21, 1.11.1.6). Catalysed by catalase: ABB07_07490, ABB07_13080; catalase-peroxidase: ABB07_02200, ABB07_04155.
* Indole-3-acetaldehyde => Indole-3-acetate. Indole-3-acetaldehyde + NAD+ + H2O <=> Indole-3-acetate + NADH + H+ (R02678, EC 1.2.1.3). Catalysed by aldehyde dehydrogenase (NAD+): ABB07_14390, ABB07_17185, ABB07_26725, ABB07_30080, ABB07_34795, ABB07_37995.
* (Indol-3-yl)acetamide => Indole-3-acetate. (Indol-3-yl)acetamide + H2O <=> Indole-3-acetate + Ammonia (R03096, EC 3.5.1.4). Catalysed by amidase: ABB07_03715, ABB07_04005, ABB07_33135.
* L-Formylkynurenine => Formylanthranilate. L-Formylkynurenine + H2O <=> Formylanthranilate + L-Alanine (R03936, EC 3.7.1.3). Catalysed by kynureninase: ABB07_17905.
* L-Kynurenine => Anthranilate. L-Kynurenine + H2O <=> Anthranilate + L-Alanine (R00987, EC 3.7.1.3). Catalysed by kynureninase: ABB07_17905.
* 3-Hydroxykynurenamine => 4,8-Dihydroxyquinoline. 3-Hydroxykynurenamine + Oxygen <=> 4,8-Dihydroxyquinoline + Ammonia + Hydrogen peroxide (R04907, EC 1.4.3.4). Catalysed by monoamine oxidase: ABB07_37305.
* 2-Oxoadipate => Glutaryl-CoA. 2-Oxoadipate + CoA + NAD+ <=> Glutaryl-CoA + CO2 + NADH + H+ (R01933, EC 1.2.1.-). Catalysed by dihydrolipoyl dehydrogenase: ABB07_07965, ABB07_27450.
* Glutaryl-CoA => Crotonoyl-CoA. Glutaryl-CoA + Electron-transferring flavoprotein <=> Crotonoyl-CoA + Reduced electron-transferring flavoprotein + CO2 (R02488, EC 1.3.8.6). Catalysed by glutaryl-CoA dehydrogenase: ABB07_29805.
* Crotonoyl-CoA => (S)-3-Hydroxybutanoyl-CoA. (S)-3-Hydroxybutanoyl-CoA <=> Crotonoyl-CoA + H2O (R03026, EC 4.2.1.17). Catalysed by enoyl-CoA hydratase: ABB07_11840; 3-hydroxyacyl-CoA dehydrogenase / enoyl-CoA hydratase / 3-hydroxybutyryl-CoA epimerase: ABB07_05090.
* (S)-3-Hydroxybutanoyl-CoA => Acetoacetyl-CoA. (S)-3-Hydroxybutanoyl-CoA + NAD+ <=> Acetoacetyl-CoA + NADH + H+ (R01975, EC 1.1.1.35). Catalysed by 3-hydroxyacyl-CoA dehydrogenase / enoyl-CoA hydratase / 3-hydroxybutyryl-CoA epimerase: ABB07_05090.
* Acetoacetyl-CoA => Acetyl-CoA. 2 Acetyl-CoA <=> CoA + Acetoacetyl-CoA (R00238, EC 2.3.1.9). Catalysed by acetyl-CoA C-acetyltransferase: ABB07_05095, ABB07_12150, ABB07_22485, ABB07_34575.
* 5-Hydroxykynurenamine => 4,6-Dihydroxyquinoline. 5-Hydroxykynurenamine + H2O + Oxygen <=> 4,6-Dihydroxyquinoline + Ammonia + Hydrogen peroxide + H2O (R04908, EC 1.4.3.4). Catalysed by monoamine oxidase: ABB07_37305.
* Serotonin => 5-Hydroxyindoleacetaldehyde. Serotonin + H2O + Oxygen <=> 5-Hydroxyindoleacetaldehyde + Ammonia + Hydrogen peroxide (R02908, EC 1.4.3.4). Catalysed by monoamine oxidase: ABB07_37305.
* 5-Hydroxyindoleacetaldehyde => 5-Hydroxyindoleacetate. 5-Hydroxyindoleacetaldehyde + NAD+ + H2O <=> 5-Hydroxyindoleacetate + H+ + NADH (R04903, EC 1.2.1.3). Catalysed by aldehyde dehydrogenase (NAD+): ABB07_14390, ABB07_17185, ABB07_26725, ABB07_30080, ABB07_34795, ABB07_37995.
* Melatonin => 6-Hydroxymelatonin. Melatonin + [Reduced NADPH---hemoprotein reductase] + Oxygen <=> 6-Hydroxymelatonin + [Oxidized NADPH---hemoprotein reductase] + H2O (R03629, EC 1.14.14.1). Catalysed by cytochrome P450 / NADPH-cytochrome P450 reductase: ABB07_03300.
* Tryptamine => Indole-3-acetaldehyde. Tryptamine + H2O + Oxygen <=> Indole-3-acetaldehyde + Ammonia + Hydrogen peroxide (R02173, EC 1.4.3.4). Catalysed by monoamine oxidase: ABB07_37305.

This pathway is Tryptophan metabolism - Streptomyces incarnatus.
KEGG pathway sinn00380
Class: Metabolism > Amino acid metabolism
